FMN biosynthesis in Tetragenococcus halophilus subsp. halophilus

Class: Cofactor biosynthesis. Proteins placed by automatic annotation (unreviewed entries).

Sub-pathway: FMN from riboflavin (ATP route)
Step 1 of 1: riboflavin kinase (EC 2.7.1.26); FAD synthase (EC 2.7.7.2). Genes: ribC (TEHN7118_0027, A0A2H6CJ83)
  riboflavin + ATP = FMN + ADP + H(+) [RHEA:14357]
  FMN + ATP + H(+) = FAD + diphosphate [RHEA:17237]
